One subsystem of Gut microbiome atlas model msp_1997, a genome-scale metabolic model of unclassified Ruminococcaceae (metagenomic species pangenome msp_1997): 3 reactions.
The model file names no subsystems; reactions are grouped by the subsystem or pathway that their identifiers have in BiGG, VMH, KEGG or MetaCyc, so a group may be only a fragment of its pathway.

- ATP + D-fructose-6-phosphate → ADP + D-fructose-1,6-bisphosphate in the cytosol. ATP:D-fructose-6-phosphate 1-phosphotransferase (EC 2.7.1.11), no gene assigned.
- D-fructose-1,6-bisphosphate ⇌ Glycerone-phosphate + Glyceraldehyde3-phosphate in the cytosol. D-Fructose-1,6-bisphosphate D-glyceraldehyde-3-phosphate-lyase (EC 4.1.2.13), no gene assigned.
- H2O + CO + Oxidizedferredoxin ⇌ CO2 + 3 H+ + Reducedferredoxin in the cytosol. carbon-monoxide,water:ferredoxin oxidoreductase (EC 1.2.7.4), no gene assigned.

Subsystem: Methane metabolism